Organism: Clarias magur. Proteins placed by automatic annotation (unreviewed entries).

Member: carnitine O-palmitoyltransferase (EC 2.3.1.21). Genes: cpt1b (DAT39_004815, A0A8J4UMH5), cpt1cb (DAT39_022583, A0A8J4WZ32), cpt1ab (DAT39_006929, A0A8J4X5V0), DAT39_003699 (A0A8J4X6V8), DAT39_006314 (A0A8J4XF83)
  (R)-carnitine + hexadecanoyl-CoA = O-hexadecanoyl-(R)-carnitine + CoA [RHEA:12661]
Member: enoyl-CoA hydratase (EC 4.2.1.17); long-chain-3-hydroxyacyl-CoA dehydrogenase (EC 1.1.1.211). Genes: hadhaa (DAT39_009942, A0A8J4U7G2)
  a (3S)-3-hydroxyacyl-CoA = a (2E)-enoyl-CoA + H2O [RHEA:16105]
  a 4-saturated-(3S)-3-hydroxyacyl-CoA = a (3E)-enoyl-CoA + H2O [RHEA:20724]
  (3S)-hydroxyhexadecanoyl-CoA + NAD(+) = 3-oxohexadecanoyl-CoA + NADH + H(+) [RHEA:31159]
  (3S)-hydroxydecanoyl-CoA + NAD(+) = 3-oxodecanoyl-CoA + NADH + H(+) [RHEA:31187]
  (3S)-hydroxyhexadecanoyl-CoA = (2E)-hexadecenoyl-CoA + H2O [RHEA:31163]
  (3S)-hydroxyoctanoyl-CoA + NAD(+) = 3-oxooctanoyl-CoA + NADH + H(+) [RHEA:31195]
  (3S)-3-hydroxydodecanoyl-CoA = (2E)-dodecenoyl-CoA + H2O [RHEA:31075]
  (3S)-hydroxyoctanoyl-CoA = (2E)-octenoyl-CoA + H2O [RHEA:31199]
  (3S)-3-hydroxydodecanoyl-CoA + NAD(+) = 3-oxododecanoyl-CoA + NADH + H(+) [RHEA:31179]
  (3S)-hydroxytetradecanoyl-CoA + NAD(+) = 3-oxotetradecanoyl-CoA + NADH + H(+) [RHEA:31167]
  1'-[1,2-di-(9Z,12Z-octadecadienoyl)-sn-glycero-3-phospho]-3'-[1-(9Z,12Z-octadecadienoyl)-sn-glycero-3-phospho]-glycerol + (9Z)-octadecenoyl-CoA = 1'-[1,2-di-(9Z,12Z-octadecadienoyl)-sn-glycero-3-phospho]-3'-[1-(9Z,12Z-octadecadienoyl)-2-(9Z-octadecenoyl)-sn-glycero-3-phospho]-glycerol + CoA [RHEA:43676]
  1'-[1,2-di-(9Z,12Z-octadecadienoyl)-sn-glycero-3-phospho]-3'-[1-(9Z,12Z-octadecadienoyl)-sn-glycero-3-phospho]-glycerol + (9Z,12Z)-octadecadienoyl-CoA = 1',3'-bis-[1,2-di-(9Z,12Z-octadecadienoyl)-sn-glycero-3-phospho]-glycerol + CoA [RHEA:43672]
  1'-[1,2-di-(9Z,12Z-octadecadienoyl)-sn-glycero-3-phospho]-3'-[1-(9Z,12Z-octadecadienoyl)-sn-glycero-3-phospho]-glycerol + hexadecanoyl-CoA = 1'-[1,2-di-(9Z,12Z-octadecadienoyl)-sn-glycero-3-phospho]-3'-[1-(9Z,12Z-octadecadienoyl)-2-hexadecanoyl-sn-glycero-3-phospho]-glycerol + CoA [RHEA:43680]
  a long-chain (3S)-3-hydroxy fatty acyl-CoA + NAD(+) = a long-chain 3-oxo-fatty acyl-CoA + NADH + H(+) [RHEA:52656]
Member: enoyl-CoA hydratase (EC 4.2.1.17); long-chain-3-hydroxyacyl-CoA dehydrogenase (EC 1.1.1.211). Genes: hadha (DAT39_006877, A0A8J4U3J1)
  a (3S)-3-hydroxyacyl-CoA = a (2E)-enoyl-CoA + H2O [RHEA:16105]
  a 4-saturated-(3S)-3-hydroxyacyl-CoA = a (3E)-enoyl-CoA + H2O [RHEA:20724]
  (3S)-hydroxyhexadecanoyl-CoA + NAD(+) = 3-oxohexadecanoyl-CoA + NADH + H(+) [RHEA:31159]
  (3S)-hydroxydecanoyl-CoA + NAD(+) = 3-oxodecanoyl-CoA + NADH + H(+) [RHEA:31187]
  (3S)-hydroxyoctanoyl-CoA + NAD(+) = 3-oxooctanoyl-CoA + NADH + H(+) [RHEA:31195]
  (3S)-hydroxyhexadecanoyl-CoA = (2E)-hexadecenoyl-CoA + H2O [RHEA:31163]
  (3S)-3-hydroxydodecanoyl-CoA = (2E)-dodecenoyl-CoA + H2O [RHEA:31075]
  (3S)-hydroxyoctanoyl-CoA = (2E)-octenoyl-CoA + H2O [RHEA:31199]
  (3S)-hydroxytetradecanoyl-CoA + NAD(+) = 3-oxotetradecanoyl-CoA + NADH + H(+) [RHEA:31167]
  (3S)-3-hydroxydodecanoyl-CoA + NAD(+) = 3-oxododecanoyl-CoA + NADH + H(+) [RHEA:31179]
  1'-[1,2-di-(9Z,12Z-octadecadienoyl)-sn-glycero-3-phospho]-3'-[1-(9Z,12Z-octadecadienoyl)-sn-glycero-3-phospho]-glycerol + (9Z)-octadecenoyl-CoA = 1'-[1,2-di-(9Z,12Z-octadecadienoyl)-sn-glycero-3-phospho]-3'-[1-(9Z,12Z-octadecadienoyl)-2-(9Z-octadecenoyl)-sn-glycero-3-phospho]-glycerol + CoA [RHEA:43676]
  1'-[1,2-di-(9Z,12Z-octadecadienoyl)-sn-glycero-3-phospho]-3'-[1-(9Z,12Z-octadecadienoyl)-sn-glycero-3-phospho]-glycerol + hexadecanoyl-CoA = 1'-[1,2-di-(9Z,12Z-octadecadienoyl)-sn-glycero-3-phospho]-3'-[1-(9Z,12Z-octadecadienoyl)-2-hexadecanoyl-sn-glycero-3-phospho]-glycerol + CoA [RHEA:43680]
  1'-[1,2-di-(9Z,12Z-octadecadienoyl)-sn-glycero-3-phospho]-3'-[1-(9Z,12Z-octadecadienoyl)-sn-glycero-3-phospho]-glycerol + (9Z,12Z)-octadecadienoyl-CoA = 1',3'-bis-[1,2-di-(9Z,12Z-octadecadienoyl)-sn-glycero-3-phospho]-glycerol + CoA [RHEA:43672]
  a long-chain (3S)-3-hydroxy fatty acyl-CoA + NAD(+) = a long-chain 3-oxo-fatty acyl-CoA + NADH + H(+) [RHEA:52656]
Member: carnitine O-octanoyltransferase (EC 2.3.1.137). Genes: crot (DAT39_003087, A0A8J4UNL9)
  octanoyl-CoA + (R)-carnitine = O-octanoyl-(R)-carnitine + CoA [RHEA:17177]
  4,8-dimethylnonanoyl-CoA + (R)-carnitine = O-4,8-dimethylnonanoyl-(R)-carnitine + CoA [RHEA:44860]
Member. Genes: DAT39_016217 (A0A8J4TC95), cpt2 (DAT39_008792, A0A8J4X298), crat (DAT39_000495, A0A8J4XH61)
  4,8-dimethylnonanoyl-CoA + (R)-carnitine = O-4,8-dimethylnonanoyl-(R)-carnitine + CoA [RHEA:44860]
Other members. Genes: hsd17b4 (DAT39_004944, A0A8J4X612)

Pathway: fatty acid beta-oxidation (lipid metabolism) in Clarias magur.
